TCA cycle in Humisphaera borealis M1803

Genome GCF_015169395.1 (Planctomycetota); 12 of 16 orthologous groups present.

- GltA, Citrate synthase (COG0372; EC 2.3.3.16): IPV69_RS10160 (WP_206294999.1, 388 aa)
- AcnA, Aconitase A (COG1048; EC 4.2.1.3): IPV69_RS00960 (WP_206293038.1, 885 aa)
- Icd, Isocitrate dehydrogenase (COG0538; EC 1.1.1.42): IPV69_RS21220 (WP_206291726.1, 440 aa)
- LeuB, Isocitrate dehydrogenase (COG0473; EC 1.1.1.42): IPV69_RS00955 (WP_206293037.1, 336 aa), IPV69_RS01775 (WP_206293198.1, 356 aa)
- SucA, 2-oxoglutarate dehydrogenase complex, dehydrogenase (E1) component (COG0567; EC 1.2.4.2): IPV69_RS19695 (WP_206291433.1, 982 aa)
- SucD, Succinyl-CoA synthetase, alpha subunit (COG0074; EC 6.2.1.5): IPV69_RS03690 (WP_206293563.1, 301 aa)
- SucC, Succinyl-CoA synthetase, beta subunit (COG0045; EC 6.2.1.5): IPV69_RS14695 (WP_206290441.1, 392 aa)
- SdhA, Succinate dehydrogenase, flavoprotein subunit (COG1053; EC 1.3.5.1): IPV69_RS09695 (WP_206294906.1, 637 aa)
- SdhB/FrdB, Succinate dehydrogenase, Fe-S protein subunit (COG0479; EC 1.3.5.1): IPV69_RS24225 (WP_206292306.1, 263 aa)
- FumC, Fumarase hydratase, class II (COG0114; EC 4.2.1.2): IPV69_RS23235 (WP_206292117.1, 476 aa)
- Mdh, Malate dehydrogenase (COG0039; EC 1.1.1.37): IPV69_RS01185 (WP_206293083.1, 307 aa), IPV69_RS16515 (WP_206290791.1, 324 aa), IPV69_RS19005 (WP_206291296.1, 322 aa)
- AllD, Malate dehydrogenase (COG2055; EC 1.1.1.37): IPV69_RS04835 (WP_206293784.1, 363 aa)
Not found in this genome: AcnB (COG1049), IcdM (COG2838), TtdA (COG1951), FumA (COG1838)
